Organism: Lawsonia intracellularis N343, genome GCF_000331715.1 (Thermodesulfobacteriota); 15 of 20 orthologous groups of one pathway present.

- PurF, Glutamine phosphoribosylpyrophosphate amidotransferase (COG0034; EC 2.4.2.14): LAW_RS05130 (WP_011527021.1, 465 aa)
- PurD, Phosphoribosylamine-glycine ligase (COG0151; EC 6.3.4.13): LAW_RS05015 (WP_011527004.1, 428 aa)
- PurN, Folate-dependent phosphoribosylglycinamide formyltransferase (COG0299; EC 2.1.2.2): LAW_RS00650 (WP_011526201.1, 227 aa)
- PurL1, Phosphoribosylformylglycinamidine (FGAM) synthase, synthetase domain (COG0046; EC 6.3.5.3): LAW_RS02820 (WP_011526600.1, 992 aa)
- PurL2, Phosphoribosylformylglycinamidine (FGAM) synthase, glutamine amidotransferase domain (COG0047; EC 6.3.5.3): LAW_RS02470 (WP_011526534.1, 274 aa)
- PurS, Phosphoribosylformylglycinamidine (FGAM) synthase, PurS subunit (COG1828; EC 6.3.5.3): LAW_RS02820 (WP_011526600.1, 992 aa)
- PurM, Phosphoribosylaminoimidazole (AIR) synthetase (COG0150; EC 6.3.3.1): LAW_RS01645 (WP_011526381.1, 349 aa)
- PurE, Phosphoribosylcarboxyaminoimidazole (NCAIR) mutase (COG0041; EC 5.4.99.18): LAW_RS05020 (WP_011527005.1, 171 aa)
- PurC, Phosphoribosylaminoimidazole-succinocarboxamide (SAICAR) synthase (COG0152; EC 6.3.2.6): LAW_RS01930 (WP_011526434.1, 298 aa)
- PurB, Adenylosuccinate lyase (COG0015; EC 4.3.2.2): LAW_RS05450 (WP_011527080.1, 443 aa)
- PurH, Phosphoribosylaminoimidazolecarboxamide formyltransferase (AICAR transformylase) (COG0138; EC 2.1.2.3): LAW_RS01115 (WP_011526282.1, 424 aa), LAW_RS03185 (WP_011526661.1, 197 aa)
- PurA, Adenylosuccinate synthase (COG0104; EC 6.3.4.4): LAW_RS01125 (WP_011526284.1, 428 aa)
- GuaB, IMP dehydrogenase/GMP reductase (COG0516; EC 1.1.1.205): LAW_RS03250 (WP_011526674.1, 491 aa)
- GuaA1, GMP synthase, glutamine amidotransferase domain (COG0518; EC 6.3.5.2): LAW_RS03245 (WP_011526673.1, 513 aa)
- GuaA2, GMP synthase, PP-ATPase domain/subunit (COG0519; EC 6.3.5.2): LAW_RS03245 (WP_011526673.1, 513 aa)
Not found in this genome: PurT (COG0027), PurU (COG0788), PurK (COG0026), PurP (COG1759), PurO (COG3363)

Pathway or system: Purine biosynthesis.
